Organism: Stieleria bergensis. Proteins placed by automatic annotation (unreviewed entries).

Member: preQ1 synthase (EC 1.7.1.13). Genes: queF (SV7mr_24260, A0A517SUY1)
  7-aminomethyl-7-carbaguanine + 2 NADP(+) = 7-cyano-7-carbaguanine + 2 NADPH + 3 H(+) [RHEA:13409]
Member: tRNA-guanosine(34) preQ1 transglycosylase (EC 2.4.2.29). Genes: tgt (SV7mr_31990, A0A517SX06)
  7-aminomethyl-7-carbaguanine + guanosine(34) in tRNA = 7-aminomethyl-7-carbaguanosine(34) in tRNA + guanine [RHEA:24104]
Member: S-adenosylmethionine:tRNA ribosyltransferase-isomerase (EC 2.4.99.17). Genes: queA (SV7mr_10870, A0A517SR30)
  7-aminomethyl-7-carbaguanosine(34) in tRNA + S-adenosyl-L-methionine = epoxyqueuosine(34) in tRNA + adenine + L-methionine + 2 H(+) [RHEA:32155]

Pathway: tRNA-queuosine biosynthesis (trna modification) in Stieleria bergensis.
